PRSS1: predicted functional interactions
Reactome functional interaction network. Organism: Homo sapiens.

- PRSS1 has a predicted functional interaction (classifier score) with PRSS2 (0.88), PRSS3 (0.90).